Urate degradation in Trinickia dabaoshanensis

Class: Purine metabolism. Proteins placed by automatic annotation (unreviewed entries).

Sub-pathway: (S)-allantoin from urate
Step 3 of 3: 2-oxo-4-hydroxy-4-carboxy-5-ureidoimidazoline decarboxylase (EC 4.1.1.97). Genes: uraD (C0Z18_00385, A0A2N7W2Q1)
  5-hydroxy-2-oxo-4-ureido-2,5-dihydro-1H-imidazole-5-carboxylate + H(+) = (S)-allantoin + CO2 [RHEA:26301]
